# Chlorocyclohexane and chlorobenzene degradation - Halorhabdus tiamatea
KEGG pathway hti00361
Organism: Halorhabdus tiamatea (Prokaryotes > Archaea > Methanobacteriota > Halorhabdus)
The steps and any description are KEGG's general ones. This genome's genes are matched to them by orthology.
Only part of this genome's gene assignments is listed here.
Class: Metabolism > Xenobiotics biodegradation and metabolism

Reactions
- 4-Chlorocatechol => 5-Chloro-2-hydroxymuconic semialdehyde. 4-Chlorocatechol + Oxygen <=> 5-Chloro-2-hydroxymuconic semialdehyde (R05406, EC 1.13.11.2). Catalysed by catechol 2,3-dioxygenase: HTIA_1855.
